Pathway: Citrate cycle (TCA cycle) - Bathymodiolus thermophilus thioautotrophic gill symbiont
KEGG pathway bthg00020
Organism: Bathymodiolus thermophilus thioautotrophic gill symbiont (Prokaryotes > Bacteria > other Gammaproteobacteria > unclassified Gammaproteobacteria)
Projected from a reference pathway through KEGG orthologs, so not all of it need apply to this organism.
Class: Metabolism > Carbohydrate metabolism

[Citrate cycle, first carbon oxidation, oxaloacetate => 2-oxoglutarate (module M00010, complete in this genome)]
1) Oxaloacetate + Acetyl-CoA <=> Citrate. Citrate + CoA <=> Acetyl-CoA + H2O + Oxaloacetate (R00351, EC 2.3.3.5). Catalysed by 2-methylcitrate synthase: MS2017_0113.
2) Citrate <=> Isocitrate. Citrate <=> cis-Aconitate + H2O (R01325, EC 4.2.1.3). Catalysed by aconitate hydratase 2 / 2-methylisocitrate dehydratase: MS2017_0182. Then: Isocitrate <=> cis-Aconitate + H2O (R01900, EC 4.2.1.3). Catalysed by aconitate hydratase 2 / 2-methylisocitrate dehydratase: MS2017_0182. Alternatively: Citrate <=> Isocitrate (R01324, EC 4.2.1.3). Catalysed by aconitate hydratase 2 / 2-methylisocitrate dehydratase: MS2017_0182.
3) Isocitrate => 2-Oxoglutarate. Isocitrate + NADP+ <=> Oxalosuccinate + NADPH + H+ (R01899, EC 1.1.1.42). Catalysed by isocitrate dehydrogenase: MS2017_1392. Then: Oxalosuccinate <=> 2-Oxoglutarate + CO2 (R00268, EC 1.1.1.42). Catalysed by isocitrate dehydrogenase: MS2017_1392. Alternatively: Isocitrate + NADP+ <=> 2-Oxoglutarate + CO2 + NADPH + H+ (R00267, EC 1.1.1.42). Catalysed by isocitrate dehydrogenase: MS2017_1392.

[Pyruvate oxidation, pyruvate => acetyl-CoA (module M00307, complete in this genome)]
1) Pyruvate + Thiamin diphosphate => 2-(alpha-Hydroxyethyl)thiamine diphosphate. Pyruvate + Thiamin diphosphate <=> 2-(alpha-Hydroxyethyl)thiamine diphosphate + CO2 (R00014, EC 1.2.4.1). Catalysed by pyruvate dehydrogenase E1 component: MS2017_0896.
2) 2-(alpha-Hydroxyethyl)thiamine diphosphate + Enzyme N6-(lipoyl)lysine <=> [Dihydrolipoyllysine-residue acetyltransferase] S-acetyldihydrolipoyllysine + Thiamin diphosphate (R03270, EC 1.2.4.1). Catalysed by pyruvate dehydrogenase E1 component: MS2017_0896.
3) [Dihydrolipoyllysine-residue acetyltransferase] S-acetyldihydrolipoyllysine <=> Acetyl-CoA + Enzyme N6-(dihydrolipoyl)lysine. Acetyl-CoA + Enzyme N6-(dihydrolipoyl)lysine <=> CoA + [Dihydrolipoyllysine-residue acetyltransferase] S-acetyldihydrolipoyllysine (R02569, EC 2.3.1.12). Catalysed by pyruvate dehydrogenase E2 component (dihydrolipoyllysine-residue acetyltransferase): MS2017_0235.
* Alternative to steps 1-3: Pyruvate => Acetyl-CoA. Pyruvate + CoA + NAD+ <=> Acetyl-CoA + CO2 + NADH + H+ (R00209, EC 1.2.1.104). Catalysed by pyruvate dehydrogenase E1 component: MS2017_0896; dihydrolipoyl dehydrogenase: MS2017_0234; pyruvate dehydrogenase E2 component (dihydrolipoyllysine-residue acetyltransferase): MS2017_0235.
4) Enzyme N6-(dihydrolipoyl)lysine <=> Enzyme N6-(lipoyl)lysine. Enzyme N6-(dihydrolipoyl)lysine + NAD+ <=> Enzyme N6-(lipoyl)lysine + NADH + H+ (R07618, EC 1.8.1.4). Catalysed by dihydrolipoyl dehydrogenase: MS2017_0234.

[Citrate cycle (TCA cycle, Krebs cycle) (module M00009, partly present)]
1) Acetyl-CoA + Oxaloacetate <=> Citrate. Reaction R00351 (MS2017_0113), as in step 1 of module M00010.
2) Citrate <=> Isocitrate. Reaction R01325 (MS2017_0182), as in step 2 of module M00010. Then: Reaction R01900 (MS2017_0182), as in step 2 of module M00010. Alternatively: Reaction R01324 (MS2017_0182), as in step 2 of module M00010.
3) Isocitrate => 2-Oxoglutarate. Reaction R01899 (MS2017_1392), as in step 3 of module M00010. Then: Reaction R00268 (MS2017_1392), as in step 3 of module M00010. Alternatively: Reaction R00267 (MS2017_1392), as in step 3 of module M00010.
4) 2-Oxoglutarate + Enzyme N6-(lipoyl)lysine => [Dihydrolipoyllysine-residue succinyltransferase] S-succinyldihydrolipoyllysine. Reaction R00621 then R03316 or R01700. No gene is listed for this step.
5) [Dihydrolipoyllysine-residue succinyltransferase] S-succinyldihydrolipoyllysine <=> Succinyl-CoA + Enzyme N6-(dihydrolipoyl)lysine. Reaction R02570. No gene is listed for this step.
6) Enzyme N6-(dihydrolipoyl)lysine <=> Enzyme N6-(lipoyl)lysine. Reaction R07618 (MS2017_0234), as in step 4 of module M00307.
7) Succinyl-CoA <=> Succinate. ATP + Succinate + CoA <=> ADP + Orthophosphate + Succinyl-CoA (R00405, EC 6.2.1.5). Catalysed by succinyl-CoA synthetase alpha subunit: MS2017_1882; succinyl-CoA synthetase beta subunit: MS2017_1881.
8) Succinate <=> Fumarate. Reaction R02164. No gene is listed for this step.
9) Fumarate <=> (S)-Malate. (S)-Malate <=> Fumarate + H2O (R01082, EC 4.2.1.2). Catalysed by fumarate hydratase, class I: MS2017_0490.
10) (S)-Malate => Oxaloacetate. Reaction R00342 or R00361. No gene is listed for this step.

[Modules complete in this genome]
* Citrate cycle, first carbon oxidation, oxaloacetate => 2-oxoglutarate (M00010)
* Pyruvate oxidation, pyruvate => acetyl-CoA (M00307)
